Terpenoid backbone biosynthesis in Volvox carteri f. nagariensis
Subsystem of Path2Models BMID000000140930, a genome-scale metabolic model of Volvox carteri f. nagariensis. It holds 23 reactions and 22 genes.
The model assigns no subsystems; reactions are grouped by the KEGG pathway of their KEGG reaction, so a group may be only a fragment of its pathway. Arrows are two-way because the pipeline did not curate directions.

reaction | equation | compartment | EC | gene rule | PMID
MNXR2982_i: acetyl-CoA:acetoacetyl-CoA C-acetyltransferase (thioester-hydrolysing, carboxymethyl-forming) | H(+) + CoA + (3S)-3-hydroxy-3-methylglutaryl-CoA(5-) <=> acetoacetyl-CoA(4-) + H2O + acetyl-CoA(4-) | intracellular | 2.3.3.10, 4.1.3.5 | VOLCADRAFT_59473 | -
MNXR341_i: Acetyl-CoA:acetyl-CoA C-acetyltransferase | CoA + acetoacetyl-CoA(4-) <=> 2 acetyl-CoA(4-) | intracellular | 2.3.1.16, 2.3.1.9 | VOLCADRAFT_75176 or VOLCADRAFT_84837 | -
MNXR1819_i: 1-Deoxy-D-xylulose-5-phosphate pyruvate-lyase (carboxylating) | H(+) + pyruvate + D-glyceraldehyde 3-phosphate <=> CO(2) + 1-deoxy-D-xylulose 5-phosphate(2-) | intracellular | 2.2.1.7 | VOLCADRAFT_107482 | -
MNXR1818_i: 1-Deoxy-D-xylulose-5-phosphate isomeroreductase | H(+) + NADPH + 1-deoxy-D-xylulose 5-phosphate(2-) <=> 2-C-methyl-D-erythritol 4-phosphate(2-) + NADP(+) | intracellular | 1.1.1.267 | VOLCADRAFT_82431 | -
MNXR3483_i: CTP: 2-C-Methyl-D-erythritol 4-phosphate cytidylyltransferase | H(+) + diphosphate(3-) + 4-CDP-2-C-methyl-D-erythritol(2-) <=> H(+) + 2-C-methyl-D-erythritol 4-phosphate(2-) + CTP(3-) | intracellular | 2.7.7.60 | VOLCADRAFT_84386 | -
MNXR57608_i: dimethyallyl diphosphate:NADP+ oxidoreductase | Dimethylallyl diphosphate + H2O + NADP(+) <=> H(+) + NADPH + 1-hydroxy-2-methyl-2-(E)-butenyl 4-diphosphate | intracellular | 1.17.1.2 | VOLCADRAFT_79586 | -
MNXR57061_i: (E)-4-hydroxy-3-methylbut-2-en-1-yl-diphosphate:oxidized ferredoxin oxidoreductase (hydrating) | H(+) + 2-C-methyl-D-erythritol 2,4-cyclic diphosphate(2-) + 2 reduced ferredoxin <=> 2 oxidized ferredoxin + H2O + 1-hydroxy-2-methyl-2-(E)-butenyl 4-diphosphate | intracellular | 1.17.7.1 | VOLCADRAFT_63610 | -
MNXR55241_i: R08210 | Dimethylallyl diphosphate + H2O + NAD(+) <=> H(+) + NADH(2-) + 1-hydroxy-2-methyl-2-(E)-butenyl 4-diphosphate | intracellular | 1.17.1.2 | VOLCADRAFT_79586 | -
MNXR57060_i: isopentenyl-diphosphate:NAD(P)+ oxidoreductase | H2O + NADP(+) + Isopentenyl diphosphate <=> H(+) + NADPH + 1-hydroxy-2-methyl-2-(E)-butenyl 4-diphosphate | intracellular | 1.17.1.2 | VOLCADRAFT_79586 | -
MNXR55660_i: isopentenyl-diphosphate:NAD+ oxidoreductase | H2O + NAD(+) + Isopentenyl diphosphate <=> H(+) + NADH(2-) + 1-hydroxy-2-methyl-2-(E)-butenyl 4-diphosphate | intracellular | 1.17.1.2 | VOLCADRAFT_79586 | -
MNXR56321_i: geranylgeranyl reductase | H(+) + Geranylgeranyl diphosphate + 3 NADPH <=> 3 NADP(+) + Phytyl diphosphate | intracellular | 1.3.1.83 | VOLCADRAFT_77841 | -
MNXR3474_i: 2-Phospho-4-(cytidine 5'-diphospho)-2-C-methyl-D-erythritol CMP-lyase (cyclizing) | 4-CDP-2-C-methyl-D-erythritol 2-phosphate <=> 2-C-methyl-D-erythritol 2,4-cyclic diphosphate(2-) + CMP | intracellular | 4.6.1.12 | VOLCADRAFT_88137 | -
MNXR55657_i: Isopentenyl-diphosphate delta3-delta2-isomerase | Dimethylallyl diphosphate <=> Isopentenyl diphosphate | intracellular | 5.3.3.2 | VOLCADRAFT_84296 | -
MNXR55238_i: GPPSYN-RXN | Dimethylallyl diphosphate + Isopentenyl diphosphate <=> Geranyl diphosphate + diphosphate(3-) | intracellular | 2.5.1.1, 2.5.1.10, 2.5.1.29 | VOLCADRAFT_109214 or VOLCADRAFT_88541 or VOLCADRAFT_98778 | -
MNXR55607_i: Geranyl-diphosphate:isopentenyl-diphosphate geranyltrans-transferase | Geranyl diphosphate + Isopentenyl diphosphate <=> diphosphate(3-) + Farnesyl diphosphate | intracellular | 2.5.1.1, 2.5.1.10, 2.5.1.29 | VOLCADRAFT_109214 or VOLCADRAFT_98778 | -
MNXR55435_i: trans,trans-Farnesyl-diphosphate:isopentenyl-diphosphate farnesyltranstransferase | Farnesyl diphosphate + Isopentenyl diphosphate <=> diphosphate(3-) + Geranylgeranyl diphosphate | intracellular | 2.5.1.29 | VOLCADRAFT_109214 | -
MNXR57408_i: geranylgeranyl-diphosphate:isopentenyl-diphosphate transtransferase (adding 5 isopentenyl units) | H(+) + Geranylgeranyl diphosphate + 5 Isopentenyl diphosphate <=> 5 diphosphate(3-) + Solanesyl diphosphate | intracellular | 2.5.1.85 | VOLCADRAFT_57046 | -
MNXR57407_i: geranyl-diphosphate:isopentenyl-diphosphate transtransferase (adding 7 isopentenyl units) | H(+) + Geranyl diphosphate + 7 Isopentenyl diphosphate <=> 7 diphosphate(3-) + Solanesyl diphosphate | intracellular | 2.5.1.84 | VOLCADRAFT_57046 | -
MNXR59880_i: (2E,6E)-farnesyl-diphosphate:isopentenyl-diphosphate cistransferase (adding 10-55 isopentenyl units) | Farnesyl diphosphate + Isopentenyl diphosphate <=> diphosphate(3-) + Dehydrodolichol diphosphate | intracellular | 2.5.1.87 | VOLCADRAFT_55634 | -
MNXR61242_i: farnesyl-diphosphate:protein-cysteine farnesyltransferase | Farnesyl diphosphate + Protein-cysteine <=> diphosphate(3-) + S-Farnesyl protein | intracellular | 2.5.1.58 | VOLCADRAFT_107343 or VOLCADRAFT_85812 | -
MNXR61243_i: CAAX protease | H2O + S-Farnesyl protein <=> a peptide + Protein C-terminal S-farnesyl-L-cysteine | intracellular | 3.4.22.-, 3.4.24.84 | VOLCADRAFT_32069 or VOLCADRAFT_78672 | -
MNXR36048_i: S-Adenosyl-L-methionine:protein-C-terminal-S-farnesyl-L-cysteine O-methyltransferase | S-adenosyl-L-homocysteine + Protein C-terminal S-farnesyl-L-cysteine methyl ester <=> S-adenosyl-L-methionine + Protein C-terminal S-farnesyl-L-cysteine | intracellular | 2.1.1.100 | VOLCADRAFT_77213 | -
MNXR36681_i: prenylcycteine methylesterase | H2O + Protein C-terminal S-farnesyl-L-cysteine methyl ester <=> methanol + Protein C-terminal S-farnesyl-L-cysteine | intracellular | 3.1.1.- | VOLCADRAFT_66123 | -